Siroheme biosynthesis in Halopseudomonas pachastrellae

Class: Porphyrin-containing compound metabolism. Proteins placed by automatic annotation (unreviewed entries).

Sub-pathway: precorrin-2 from uroporphyrinogen III
Step 1 of 1: uroporphyrinogen-III C-methyltransferase (EC 2.1.1.107); sirohydrochlorin ferrochelatase (EC 4.99.1.4); precorrin-2 dehydrogenase (EC 1.3.1.76). Genes: cysG (BXT89_11370, A0A1S8DFU0)
  uroporphyrinogen III + 2 S-adenosyl-L-methionine = precorrin-2 + 2 S-adenosyl-L-homocysteine + H(+) [RHEA:32459]
  siroheme + 2 H(+) = sirohydrochlorin + Fe(2+) [RHEA:24360]
  precorrin-2 + NAD(+) = sirohydrochlorin + NADH + 2 H(+) [RHEA:15613]

Not placed at a step:
Other members. Genes: BXT89_07440 (A0A1S8DG52)
